One subsystem of EMBL GEMs Bradyrhizobium erythrophlei GAS401, a genome-scale metabolic model of Bradyrhizobium erythrophlei GAS401: 12 reactions and 10 genes.
The model file names no subsystems; reactions are grouped by the subsystem or pathway that their identifiers have in BiGG, VMH, KEGG or MetaCyc, so a group may be only a fragment of its pathway.

- 4-Hydroxybenzoate + H+ + Nicotinamide adenine dinucleotide phosphate - reduced + O2 → H2O + Nicotinamide adenine dinucleotide phosphate + 3,4-Dihydroxybenzoate in the cytosol. 4 hydroxybenzoate NADPHoxygen oxidoreductase  3 hydroxylating (EC 1.14.13.33), encoded by WP_072819342.1.
- O2 + 3,4-Dihydroxybenzoate → 2 H+ + Cis,cis-Butadiene-1,2,4-tricarboxylate in the cytosol. Protocatechuate 3 4 dioxygenase (EC 1.13.11.3), encoded by WP_072822219.1 and WP_072826423.1.
- H+ + Cis,cis-Butadiene-1,2,4-tricarboxylate → 4-Carboxymuconolactone in the cytosol. MUCCY kt (EC 5.5.1.2), encoded by WP_072822629.1.
- H+ + 4-Carboxymuconolactone → CO2 + 5-Oxo-4,5-dihydrofuran-2-acetate in the cytosol. 4CMLCL kt (EC 4.1.1.44), encoded by WP_072822625.1.
- H2O + 5-Oxo-4,5-dihydrofuran-2-acetate → H+ + 3-Oxoadipate in the cytosol. 3-oxoadipate enol-lactone hydrolase (EC 3.1.1.24), encoded by WP_072822627.1.
- H+ + Nicotinamide adenine dinucleotide - reduced + O2 + Benzoate → Nicotinamide adenine dinucleotide + Cis-1,2-Dihydroxycyclohexa-3,5-diene-1-carboxylate in the cytosol. Benzoate 1,2-dioxygenase (EC 1.14.12.10), no gene assigned.
- Nicotinamide adenine dinucleotide + Cis-1,2-Dihydroxycyclohexa-3,5-diene-1-carboxylate → CO2 + Nicotinamide adenine dinucleotide - reduced + Catechol in the cytosol. 1,2-dihydrodihydroxybenzoate dehydrogenase (EC 1.3.1.25), no gene assigned.
- 3-Dehydroshikimate → H2O + 3,4-Dihydroxybenzoate in the cytosol. Dehydroshikimate dehydratase (EC 4.2.1.118), encoded by WP_072822222.1.
- ATP + Coenzyme A + Ferulate → AMP + Diphosphate + Feruloyl-CoA in the cytosol. Feruloyl coenzyme A synthetase  AMP forming (EC 6.2.1.34), encoded by WP_083587606.1.
- H2O + Feruloyl-CoA → Acetyl-CoA + Vanillin in the cytosol. Enoyl coa hydratasealdolase (EC 4.1.2.41), no gene assigned.
- H2O + Nicotinamide adenine dinucleotide + Vanillin → 2 H+ + Nicotinamide adenine dinucleotide - reduced + Vanillate in the cytosol. VanillinNAD oxidoreductase (EC 1.2.1.67), no gene assigned.
- H+ + Nicotinamide adenine dinucleotide - reduced + O2 + Vanillate → Formaldehyde + H2O + Nicotinamide adenine dinucleotide + 3,4-Dihydroxybenzoate in the cytosol. Vanillateoxygen oxidoreductase  demethylating (EC 1.14.13.82), encoded by WP_072820295.1 and WP_072826331.1.

Genes: WP_072822625.1, WP_072819342.1, WP_072822222.1, WP_083587606.1, WP_072822629.1, WP_072822627.1, WP_072822219.1, WP_072826423.1, WP_072820295.1, WP_072826331.1

Subsystem: Aromatic Compounds Degradation, B Ketoadipate pathway